(R)-pantothenate biosynthesis in Guillardia theta CCMP2712

Class: Cofactor biosynthesis. Proteins placed by automatic annotation (unreviewed entries).

Sub-pathway: (R)-pantoate from 3-methyl-2-oxobutanoate
Step 1 of 2: 3-methyl-2-oxobutanoate hydroxymethyltransferase (EC 2.1.2.11). Genes: GUITHDRAFT_63367 (A0A0C3UEQ4)
  (6R)-5,10-methylene-5,6,7,8-tetrahydrofolate + 3-methyl-2-oxobutanoate + H2O = 2-dehydropantoate + (6S)-5,6,7,8-tetrahydrofolate [RHEA:11824]

Sub-pathway: (R)-pantothenate from (R)-pantoate and beta-alanine
Step 1 of 1: pantoate--beta-alanine ligase (AMP-forming) (EC 6.3.2.1). Genes: GUITHDRAFT_147933 (L1IBU6)
  (R)-pantoate + beta-alanine + ATP = (R)-pantothenate + AMP + diphosphate + H(+) [RHEA:10912]
